AGORA2 Paeniclostridium sordellii R31809, a genome-scale metabolic model of Paeniclostridium sordellii R31809: subsystems with one or two reactions
Reactions are grouped by the subsystem they have in other AGORA2 strains.

Benzoate degradation
- CoA + 3-Oxoadipyl-CoA → Acetyl-CoA + Succinyl-CoA in the cytoplasm. 3-oxoadipyl-CoA thiolase (EC 2.3.1.174), no gene assigned.

Tyrosine metabolism
- 5-Carboxy-2-oxohept-3-enedioate + H+ → 2-Hydroxyhepta-2-4-dienedioate + CO2 in the cytoplasm. 5 carboxy 2 oxohept 3 enedioate decarboxylation (EC 4.1.1.68), encoded by Paeniclostridium_sordellii_R31809__.RAST.CDS.1102.
- 2-Oxoglutarate + L-tyrosine ⇌ 3-(4-hydroxyphenyl)pyruvate + L-glutamate in the cytoplasm. Tyrosine Transaminase (EC 2.6.1.1, 2.6.1.5, 2.6.1.57, 2.6.1.9), encoded by Paeniclostridium_sordellii_R31809__.RAST.CDS.3372 or Paeniclostridium_sordellii_R31809__.RAST.CDS.2806 or Paeniclostridium_sordellii_R31809__.RAST.CDS.389 or Paeniclostridium_sordellii_R31809__.RAST.CDS.2587 or Paeniclostridium_sordellii_R31809__.RAST.CDS.1992 or Paeniclostridium_sordellii_R31809__.RAST.CDS.1748 or Paeniclostridium_sordellii_R31809__.RAST.CDS.136 or Paeniclostridium_sordellii_R31809__.RAST.CDS.2222 or Paeniclostridium_sordellii_R31809__.RAST.CDS.2404 or Paeniclostridium_sordellii_R31809__.RAST.CDS.2222.

Pentose and glucuronate interconversions
- L-arabinitol + NADP+ ⇌ L-arabinose + H+ + NADPH in the cytoplasm. L-arabinitol:NADP oxidoreductase (EC 1.1.1.21), encoded by Paeniclostridium_sordellii_R31809__.RAST.CDS.246.

Tryptophan metabolism
- 2 Acetyl-CoA ⇌ Acetoacetyl-CoA + CoA in the cytoplasm. Acetyl Coenzyme A C-Acetyltransferase (EC 2.3.1.9), no gene assigned.
- H2O + L-tryptophan → Indole + Ammonium + Pyruvate in the cytoplasm. Tryptophanase (L-tryptophan) irreversible, encoded by Paeniclostridium_sordellii_R31809__.RAST.CDS.440.

Fatty acid oxidation
- acyl carrier protein + Acetyl-CoA ⇌ Acetyl-ACP + CoA in the cytoplasm. Acetyl Coenzyme A Acp Transacylase (EC 2.3.1.38), encoded by Paeniclostridium_sordellii_R31809__.RAST.CDS.2150 and Paeniclostridium_sordellii_R31809__.RAST.CDS.2145.
- acyl carrier protein + Malonyl-CoA ⇌ CoA + Malonyl-[acyl-carrier protein] in the cytoplasm. Malonyl Coenzyme A-Acp Transacylase (EC 2.3.1.85), encoded by Paeniclostridium_sordellii_R31809__.RAST.CDS.2147.

Glutathione metabolism
- L-cysteinylglycine + H2O → L-cysteine + Glycine in the cytoplasm. Alanyl Aminopeptidase (Cys-Gly) (EC 3.4.11.1, 3.4.11.2, 3.4.11.23, 3.4.13.-, 3.4.13.18), encoded by Paeniclostridium_sordellii_R31809__.RAST.CDS.1913 or Paeniclostridium_sordellii_R31809__.RAST.CDS.919 or Paeniclostridium_sordellii_R31809__.RAST.CDS.2198 or Paeniclostridium_sordellii_R31809__.RAST.CDS.346 or Paeniclostridium_sordellii_R31809__.RAST.CDS.1776 or Paeniclostridium_sordellii_R31809__.RAST.CDS.2899 or Paeniclostridium_sordellii_R31809__.RAST.CDS.1528.
- L-cysteinylglycine + L-glutamate → Reduced glutathione + H2O in the cytoplasm. Gamma-glutamyltransferase (EC 2.3.2.2), no gene assigned.

Sulfur metabolism
- 3 Oxidized ferredoxin + 3 H2O + Hydrogen sulfide ⇌ 3 Reduced ferredoxin + 2 H+ + Sulfite in the cytoplasm. Sulfite reductase (ferredoxin) (EC 1.8.7.1), encoded by Paeniclostridium_sordellii_R31809__.RAST.CDS.1845.
- H+ + NADPH + Oxidized thioredoxin ⇌ NADP+ + Reduced thioredoxin in the cytoplasm. Thioredoxin reductase (EC 1.8.1.9), encoded by Paeniclostridium_sordellii_R31809__.RAST.CDS.2508 or Paeniclostridium_sordellii_R31809__.RAST.CDS.2250 or Paeniclostridium_sordellii_R31809__.RAST.CDS.1952.

tRNA Charging
- L-Glutamyl-tRNA(Glu) + H+ + NADPH → L-Glutamate 1-semialdehyde + NADP+ + tRNA (Glu) in the cytoplasm. glutamyl-tRNA reductase (EC 1.2.1.70), encoded by Paeniclostridium_sordellii_R31809__.RAST.CDS.1869.
- ATP + L-glutamate + tRNA (Glu) → AMP + L-Glutamyl-tRNA(Glu) + Diphosphate in the cytoplasm. Glutamyl-tRNA synthetase (EC 6.1.1.17), encoded by Paeniclostridium_sordellii_R31809__.RAST.CDS.1937.

Tetrahydrobiopterin metabolism
- GTP + H2O → 7,8-dihydroneopterin 3-triphosphate(4-) + Formate + H+ in the cytoplasm. GTP Cyclohydrolase I (EC 3.5.4.16), encoded by Paeniclostridium_sordellii_R31809__.RAST.CDS.996.

Miscellaneous
- CO2 + H2O ⇌ H+ + Bicarbonate in the cytoplasm. Carboxylic Acid Dissociation (EC 4.2.1.1), encoded by Paeniclostridium_sordellii_R31809__.RAST.CDS.3223.

Naphthalene degradation
- 2-Methylnaphthalene + Fumarate → Naphthyl-2-methyl-succinic acid in the cytoplasm. Spore photoproduct lyase (EC 4.1.99.-), encoded by Paeniclostridium_sordellii_R31809__.RAST.CDS.713.

Unassigned
- H+ + Oxaloacetate → CO2 + Pyruvate in the cytoplasm. Oxaloacetate Decarboxylase (EC 1.1.1.38, 1.1.1.40, 4.1.1.-, 4.1.1.3), encoded by Paeniclostridium_sordellii_R31809__.RAST.CDS.2498 or Paeniclostridium_sordellii_R31809__.RAST.CDS.951 or Paeniclostridium_sordellii_R31809__.RAST.CDS.2501.
- ATP + D-glycerate → 3-Phospho-D-glycerate + ADP + H+ in the cytoplasm. ATP:(R)-Glycerate 3-Phosphotransferase Ec:2.7.1.31, encoded by Paeniclostridium_sordellii_R31809__.RAST.CDS.1858.

Oxidative phosphorylation
- H2O + Diphosphate → H+ + 2 phosphate in the cytoplasm. Inorganic Diphosphatase (EC 3.6.1.1), encoded by Paeniclostridium_sordellii_R31809__.RAST.CDS.2835.

Lipoate metabolism
- ATP + Lipoate ⇌ lipoyl-AMP(1-) + Diphosphate in the cytoplasm. RE1944 (EC 2.3.1.65), encoded by Paeniclostridium_sordellii_R31809__.RAST.CDS.2925.

Biosynthesis of siderophore group nonribosomal peptides
- Isochorismate → Pyruvate + Salicylic acid, o-Hydroxybenzoic acid in the cytoplasm. Isochorismate pyruvate-lyase (salicylate-forming) (EC 4.1.99.-), encoded by Paeniclostridium_sordellii_R31809__.RAST.CDS.713.

Selenoamino acid metabolism
- ATP + H2O + Selenide → AMP + phosphate + Selenophosphate in the cytoplasm. Selenophosphate Synthase (EC 2.7.9.3), encoded by Paeniclostridium_sordellii_R31809__.RAST.CDS.193.

ROS detoxification
- 2 H+ + 2 superoxide → Hydrogen peroxide + O2 in the cytoplasm. Superoxide Dismutase (EC 1.15.1.1), encoded by Paeniclostridium_sordellii_R31809__.RAST.CDS.3066 or Paeniclostridium_sordellii_R31809__.RAST.CDS.3092.
- Hydrogen peroxide + Reduced thioredoxin → 2 H2O + Oxidized thioredoxin in the cytoplasm. hydrogen peroxide reductase (thioredoxin) (EC 1.11.1.7), encoded by Paeniclostridium_sordellii_R31809__.RAST.CDS.1953 or Paeniclostridium_sordellii_R31809__.RAST.CDS.2507 or Paeniclostridium_sordellii_R31809__.RAST.CDS.2251.

Nucleotide sugar metabolism
- dTDP-glucose(2-) → dTDP-4-dehydro-6-deoxy-alpha-D-glucose(2-) + H2O in the cytoplasm. DTDPglucose 4, 6-Dehydratase (EC 4.2.1.46), encoded by Paeniclostridium_sordellii_R31809__.RAST.CDS.2291 or Paeniclostridium_sordellii_R31809__.RAST.CDS.2276.

Others
- H2O + Peptide-L-methionine + Oxidized thioredoxin ⇌ Peptide-L-methionine (R)-S-oxide + Reduced thioredoxin in the cytoplasm. Peptide-methionine thioredoxin-disulfide S-oxidoreductase, encoded by Paeniclostridium_sordellii_R31809__.RAST.CDS.3232.